pentose phosphate pathway

Organism: Musa acuminata
Source: BananaCyc enzyme list, placed on PMN pathways by enzyme name (computationally predicted pathway/genome database)

Reaction steps:
[pentose phosphate pathway (oxidative branch) I]
1. D-glucopyranose 6-phosphate + NADP+ => 6-phospho D-glucono-1,5-lactone + NADPH + H+ (EC 1.1.1.49; GLU6PDEHYDROG-RXN)
   enzyme: NADP+-dependent glucose-6-phosphate dehydrogenase, encoded by MA10_G11990, MA11_G04670, MA06_G18080, MA06_G30070, MA08_G05120, MA08_G29310, MA09_G07410
2. 6-phospho D-glucono-1,5-lactone + H2O => H+ + D-gluconate 6-phosphate (EC 3.1.1.31; 6PGLUCONOLACT-RXN)
   enzyme: 6-phosphogluconolactonase, encoded by MA02_G05260, MA07_G28220, MA04_G14390, MA09_G00810
3. D-gluconate 6-phosphate + NADP+ => D-ribulose 5-phosphate + CO2 + NADPH (EC 1.1.1.44; RXN-9952)
   enzyme: 6-phosphogluconate dehydrogenase, decarboxylating, encoded by MA03_G17510, MA02_G08060, MA02_G19710, MA05_G03420
[pentose phosphate pathway (non-oxidative branch)]
4. D-ribulose 5-phosphate <=> D-xylulose 5-phosphate (EC 5.1.3.1; RIBULP3EPIM-RXN)
   enzyme: ribulose-phosphate 3-epimerase, encoded by MA11_G14010, MA06_G12250, MA02_G23800
5. D-ribulose 5-phosphate <=> D-ribose 5-phosphate (EC 5.3.1.6; RIB5PISOM-RXN)
   enzyme: ribose-5-phosphate isomerase, encoded by MA03_G30360, MA04_G03820, MA08_G03020, MA04_G06540, MA04_G11170, MA04_G13540, MA04_G13550, MA09_G09710, MA09_G10250, MA09_G22550
6. D-ribose 5-phosphate + D-xylulose 5-phosphate <=> D-sedoheptulose 7-phosphate + D-glyceraldehyde 3-phosphate (EC 2.2.1.1; 1TRANSKETO-RXN)
   enzyme: transketolase, encoded by MA11_G01950, MA11_G01960, MA01_G13030, MA03_G11240, MA03_G11250, MA03_G11290, MA03_G16830, MA03_G16840, MA09_G21430
   follows step 4
7. D-sedoheptulose 7-phosphate + D-glyceraldehyde 3-phosphate <=> β-D-fructofuranose 6-phosphate + D-erythrose 4-phosphate (EC 2.2.1.2; TRANSALDOL-RXN)
   enzyme: transaldolase, encoded by MA11_G03650, MA06_G38790, MA02_G23270
8. D-erythrose 4-phosphate + D-xylulose 5-phosphate <=> β-D-fructofuranose 6-phosphate + D-glyceraldehyde 3-phosphate (EC 2.2.1.1; 2TRANSKETO-RXN)
   enzyme: transketolase, encoded by MA11_G01950, MA11_G01960, MA01_G13030, MA03_G11240, MA03_G11250, MA03_G11290, MA03_G16830, MA03_G16840, MA09_G21430

Genes (40): MA10_G11990, MA11_G04670, MA06_G18080, MA06_G30070, MA08_G05120, MA08_G29310, MA09_G07410, MA02_G05260, MA07_G28220, MA04_G14390, MA09_G00810, MA03_G17510, MA02_G08060, MA02_G19710, MA05_G03420, MA11_G14010, MA06_G12250, MA02_G23800, MA03_G30360, MA04_G03820, MA08_G03020, MA04_G06540, MA04_G11170, MA04_G13540, MA04_G13550, MA09_G09710, MA09_G10250, MA09_G22550, MA11_G01950, MA11_G01960, MA01_G13030, MA03_G11240, MA03_G11250, MA03_G11290, MA03_G16830, MA03_G16840, MA09_G21430, MA11_G03650, MA06_G38790, MA02_G23270

Identifier: PENTOSE-P-PWY
Synonyms: pentose shunt; hexose monophosphate shunt; phosphogluconate pathway; superpathway of oxidative and non-oxidative branches of pentose phosphate pathway
Pathway class: Pentose Phosphate Pathways
Sub-pathways: pentose phosphate pathway (non-oxidative branch); pentose phosphate pathway (oxidative branch) I
Evidence in the reference record: computational

Summary (from the reference record of this pathway):
General Information: The pentose phosphate pathway is an alternative way of oxidizing glucose. This oxidation is coupled with NADPH synthesis. The pathway has two primary reaction sequences: the pentose phosphate pathway (oxidative branch) I and the pentose phosphate pathway (non-oxidative branch). In the former, β-D-glucose 6-phosphate is oxidized to D-ribulose 5-phosphate; this step is the source of reducing equivalents for biosynthesis reactions in the shape of NADPH. The subsequent non-oxidative portion represents a series of transaldolase and transketolase reactions, in which D-ribulose 5-phosphate is converted into β-D-fructofuranose 6-phosphate and D-glyceraldehyde 3-phosphate. As a result this pathway is a source of reducing power and is also important for the conversion of hexoses to pentoses. This pathway is usually understood to be cytosolic. However, it was shown in spinach that the complete set of pentose phosphate pathway enzymes could be found in the chloroplasts of leaf cells, whereas only enzymes covering the first two steps of the pathway could be found in the cytosol [PMID 12228497].
